Organism: Lupinus albus
Source: MapMan bin assignment (PLAZA 5.0)

Genes assigned to this bin (2):
- Lalb_Chr08g0243801
- Lalb_Chr11g0063981

MapMan bin: RNA biosynthesis > RNA polymerase II-dependent transcription > upstream transcription pausing > regulatory protein (BDR)
Identifier: 15.3.7.1
Parent bin: RNA biosynthesis > RNA polymerase II-dependent transcription > upstream transcription pausing
